Fructose and mannose metabolism - Lacticaseibacillus paracasei BL23
KEGG pathway lcb00051
Organism: Lacticaseibacillus paracasei BL23 (Prokaryotes > Bacteria > Bacilli > Lacticaseibacillus)
Projected from a reference pathway through KEGG orthologs, so not all of it need apply to this organism.
Class: Metabolism > Carbohydrate metabolism

## Reactions
* D-Fructose 6-phosphate <=> D-Mannose 6-phosphate. D-Mannose 6-phosphate <=> D-Fructose 6-phosphate (R00772, EC 5.3.1.8). Catalysed by mannose-6-phosphate isomerase: manA (LCABL_02870), pmi (LCABL_06290).
* D-Fructose 6-phosphate => D-Fructose 1,6-bisphosphate. ATP + D-Fructose 6-phosphate <=> ADP + D-Fructose 1,6-bisphosphate (R00756, EC 2.7.1.11). Catalysed by 6-phosphofructokinase 1: pfkA (LCABL_15840).
* D-Fructose 1,6-bisphosphate => D-Fructose 6-phosphate. D-Fructose 1,6-bisphosphate + H2O <=> D-Fructose 6-phosphate + Orthophosphate (R00762, EC 3.1.3.11). Catalysed by fructose-1,6-bisphosphatase III: fbp (LCABL_22100).
* D-Fructose 1,6-bisphosphate <=> D-Glyceraldehyde 3-phosphate. D-Fructose 1,6-bisphosphate <=> Glycerone phosphate + D-Glyceraldehyde 3-phosphate (R01068, EC 4.1.2.13). Catalysed by fructose-bisphosphate aldolase, class II: Fba (LCABL_03500), LCABL_03930, LCABL_04060, sorG (LCABL_04290), fba (LCABL_05010).
* D-Glyceraldehyde 3-phosphate <=> Glycerone phosphate (R01015, EC 5.3.1.1). Catalysed by triosephosphate isomerase (TIM): tpiA (LCABL_11320).
* D-Fructose 1-phosphate <=> Glycerone phosphate + D-Glyceraldehyde (R02568, EC 4.1.2.13). Catalysed by fructose-bisphosphate aldolase, class II: Fba, LCABL_03930, LCABL_04060, sorG, fba.
* D-Fructose 1-phosphate => D-Fructose 1,6-bisphosphate. ATP + D-Fructose 1-phosphate <=> ADP + D-Fructose 1,6-bisphosphate (R13203, EC 2.7.1.56). Catalysed by 1-phosphofructokinase: fruK (LCABL_15700).
* D-Fructose => D-Fructose 1-phosphate. Protein N(pi)-phospho-L-histidine + D-Fructose <=> Protein histidine + D-Fructose 1-phosphate (R03232, EC 2.7.1.202). Catalysed by fructose PTS system EIIA component: LCABL_03940; fructose PTS system EIIB component: fruA-1 (LCABL_03950); fructose PTS system EIIBC or EIIC component: fruA-2 (LCABL_03960), fruA (LCABL_04070), fruA (LCABL_15690).
* D-Mannose => D-Mannose 6-phosphate. Protein N(pi)-phospho-L-histidine + D-Mannose <=> Protein histidine + D-Mannose 6-phosphate (R02630, EC 2.7.1.191). Catalysed by mannose PTS system EIIA component: PTS-EII (LCABL_02950), sipA (LCABL_03880), manX (LCABL_29240), ahaA (LCABL_29410); mannose PTS system EIIAB component: LCABL_28280, PTS-EIIB (LCABL_29750), manL (LCABL_30340); mannose PTS system EIIC component: PTS-EIIC (LCABL_02930), levF (LCABL_03700), sipC (LCABL_03860), ef0078 (LCABL_04740), levC (LCABL_06310), levF (LCABL_28290), levF (LCABL_29220), levF (LCABL_29390), levF (LCABL_29770), manM (LCABL_30330); mannose PTS system EIID component: PTS-EIID (LCABL_02940), PTS-EIID (LCABL_03710), sipD (LCABL_03850), levG (LCABL_04750), levG (LCABL_28300), ptnD (LCABL_29210), sipD (LCABL_29380), levG (LCABL_29760), manN (LCABL_30320).
* D-Sorbitol => Sorbitol 6-phosphate. Protein N(pi)-phospho-L-histidine + D-Sorbitol <=> Protein histidine + Sorbitol 6-phosphate (R05820, EC 2.7.1.198). Catalysed by glucitol/sorbitol PTS system EIIA component: pthA (LCABL_10220), pts38A (LCABL_29010); glucitol/sorbitol PTS system EIIB component: pts37BC (LCABL_29020); glucitol/sorbitol PTS system EIIC component: pts37C (LCABL_29030).
* Sorbitol 6-phosphate <=> Sorbose 1-phosphate. Sorbitol 6-phosphate + NADP+ <=> Sorbose 1-phosphate + NADPH + H+ (R03234, EC 1.1.1.-). Catalysed by L-sorbose 1-phosphate reductase: sorE (LCABL_04220).
* Sorbitol 6-phosphate <=> D-Fructose 6-phosphate. Sorbitol 6-phosphate + NAD+ <=> D-Fructose 6-phosphate + NADH + H+ (R07133, EC 1.1.1.140). Catalysed by sorbitol-6-phosphate 2-dehydrogenase: srlD1 (LCABL_04110), sorF (LCABL_04240), gutF (LCABL_29060).
* L-Fuculose 1-phosphate => (S)-Lactaldehyde + Glycerone phosphate. L-Fuculose 1-phosphate <=> Glycerone phosphate + (S)-Lactaldehyde (R02262, EC 4.1.2.17). Catalysed by L-fuculose-phosphate aldolase: LCABL_28390.
* L-Sorbose => Sorbose 1-phosphate. Protein N(pi)-phospho-L-histidine + L-Sorbose <=> Protein histidine + Sorbose 1-phosphate (R04076, EC 2.7.1.206). Catalysed by sorbose PTS system EIIA component: sorA (LCABL_04250); sorbose PTS system EIIB component: sorB (LCABL_04260); sorbose PTS system EIIC component: sorC (LCABL_04270); sorbose PTS system EIID component: sorD (LCABL_04280).
* D-Mannitol 1-phosphate <=> D-Fructose 6-phosphate. D-Mannitol 1-phosphate + NAD+ <=> D-Fructose 6-phosphate + NADH + H+ (R00758, EC 1.1.1.17). Catalysed by mannitol-1-phosphate 5-dehydrogenase: LCABL_04520, mtlD (LCABL_31030).
* Mannitol => D-Mannitol 1-phosphate. Protein N(pi)-phospho-L-histidine + Mannitol <=> Protein histidine + D-Mannitol 1-phosphate (R02704, EC 2.7.1.197). Catalysed by mannitol PTS system EIIA component: pts2A (LCABL_31040); mannitol PTS system EIICBA or EIICB component: mtlA (LCABL_04510), pts2CB (LCABL_31060).
